# Nucleotide metabolism > pyrimidines > de novo biosynthesis > aspartate transcarbamoylase

Organism: Lotus japonicus
Source: MapMan bin assignment (PLAZA 5.0)

Genes assigned to this bin (1):
- LjContig00272g0002880

Identifier: 6.2.1.2
Parent bin: Nucleotide metabolism > pyrimidines > de novo biosynthesis
